# Aminoacyl-tRNA biosynthesis - Borreliella lanei
KEGG pathway blan00970
Organism: Borreliella lanei (Prokaryotes > Bacteria > Spirochaetota > Borreliella)
The steps and any description are KEGG's general ones. This genome's genes are matched to them by orthology.
Class: Genetic Information Processing > Translation

## Reactions
* L-Asparaginyl-tRNA(Asn) => L-Aspartyl-tRNA(Asn). L-Asparaginyl-tRNA(Asn) + L-Glutamate + Orthophosphate + ADP <=> L-Aspartyl-tRNA(Asn) + L-Glutamine + ATP + H2O (R04212, EC 6.3.5.6). Catalysed by aspartyl-tRNA(Asn)/glutamyl-tRNA(Gln) amidotransferase subunit A: gatA (QIA23_02205); aspartyl-tRNA(Asn)/glutamyl-tRNA(Gln) amidotransferase subunit B: gatB (QIA23_02200); aspartyl-tRNA(Asn)/glutamyl-tRNA(Gln) amidotransferase subunit C: gatC (QIA23_02210).
* Glutaminyl-tRNA => L-Glutamyl-tRNA(Gln). Glutaminyl-tRNA + L-Glutamate + Orthophosphate + ADP <=> L-Glutamyl-tRNA(Gln) + L-Glutamine + ATP + H2O (R03905, EC 6.3.5.7). Catalysed by aspartyl-tRNA(Asn)/glutamyl-tRNA(Gln) amidotransferase subunit A: gatA; aspartyl-tRNA(Asn)/glutamyl-tRNA(Gln) amidotransferase subunit B: gatB; aspartyl-tRNA(Asn)/glutamyl-tRNA(Gln) amidotransferase subunit C: gatC.
* L-Glutamate => L-Glutamyl-tRNA(Glu). tRNA(Glu) + L-Glutamate + ATP <=> L-Glutamyl-tRNA(Glu) + Diphosphate + AMP (R05578, EC 6.1.1.17). Catalysed by glutamyl-tRNA synthetase: gltX (QIA23_02345).

## Other genes on the map
* QIA23_02630: tRNA-Ala [K14218]
* QIA23_02820: tRNA-Arg [K14219]
* QIA23_03570: tRNA-Arg [K14219]
* QIA23_04285: tRNA-Arg [K14219]
* QIA23_03675: tRNA-Asn [K14220]
* QIA23_03710: tRNA-Asp [K14221]
* QIA23_01505: tRNA-Cys [K14222]
* QIA23_04495: tRNA-Gln [K14223]
* QIA23_00760: tRNA-Gly [K14225]
* QIA23_03580: tRNA-Gly [K14225]
* QIA23_03565: tRNA-His [K14226]
* QIA23_02625: tRNA-Ile [K14227]
* QIA23_01765: tRNA-Leu [K14228]
* QIA23_03370: tRNA-Leu [K14228]
* QIA23_03575: tRNA-Leu [K14228]
* QIA23_03190: tRNA-Lys [K14229]
* QIA23_03195: tRNA-Lys [K14229]
* QIA23_01575: tRNA-Ile [K14230]
* QIA23_03615: tRNA-Met [K14230]
* QIA23_03645: tRNA-Met [K14230]
* QIA23_01525: tRNA-Phe [K14231]
* QIA23_01530: tRNA-Phe [K14231]
* QIA23_04280: tRNA-Pro [K14232]
* QIA23_02805: tRNA-Ser [K14233]
* QIA23_02810: tRNA-Ser [K14233]
* QIA23_02475: tRNA-Thr [K14234]
* QIA23_04095: tRNA-Thr [K14234]
* QIA23_02465: tRNA-Trp [K14235]
* QIA23_04100: tRNA-Tyr [K14236]
* QIA23_04000: tRNA-Val [K14237]
